Organism: Acinetobacter genomosp. 33YU. Proteins placed by automatic annotation (unreviewed entries).

Member: 6-carboxytetrahydropterin synthase (EC 4.1.2.50). Genes: AC058_02920 (A0A1V2V3A5)
  7,8-dihydroneopterin 3'-triphosphate + H2O = 6-carboxy-5,6,7,8-tetrahydropterin + triphosphate + acetaldehyde + 2 H(+) [RHEA:27966]
Member: 7-carboxy-7-deazaguanine synthase (EC 4.3.99.3). Genes: queE (AC058_12890, A0A1V2V3Z8)
  6-carboxy-5,6,7,8-tetrahydropterin + H(+) = 7-carboxy-7-carbaguanine + NH4(+) [RHEA:27974]
Member: 7-cyano-7-deazaguanine synthase (EC 6.3.4.20). Genes: queC (AC058_12895, A0A1V2UUY3)
  7-carboxy-7-carbaguanine + NH4(+) + 2 ATP = 7-cyano-7-carbaguanine + 2 AMP + 2 diphosphate + 2 H(+) [RHEA:27982]

Pathway: 7-cyano-7-deazaguanine biosynthesis (purine metabolism) in Acinetobacter genomosp. 33YU.
